3-deoxy-D-manno-octulosonate biosynthesis in Acinetobacter gyllenbergii CIP 110306 = MTCC 11365

Class: Carbohydrate biosynthesis. Proteins placed by automatic annotation (unreviewed entries).

Sub-pathway: 3-deoxy-D-manno-octulosonate from D-ribulose 5-phosphate
Step 2 of 3: 3-deoxy-8-phosphooctulonate synthase (EC 2.5.1.55). Genes: kdsA (F957_01921, A0A829HHT3)
  D-arabinose 5-phosphate + phosphoenolpyruvate + H2O = 3-deoxy-alpha-D-manno-2-octulosonate-8-phosphate + phosphate [RHEA:14053]
